Pathway: Cysteine and methionine metabolism - Myroides odoratus
KEGG pathway moa00270
Organism: Myroides odoratus (Prokaryotes > Bacteria > Bacteroidota > Myroides)
Derived from the reference map by orthology, which does not show that the pathway is active here.
Class: Metabolism > Amino acid metabolism

Cysteine and methionine are sulfur-containing amino acids. Cysteine is synthesized from serine through different pathways in different organism groups. In bacteria and plants, cysteine is converted from serine (via acetylserine) by transfer of hydrogen sulfide. In animals, methionine-derived homocysteine is used as sulfur source and its condensation product with serine (cystathionine) is converted to cysteine. Cysteine is metabolized to pyruvate in multiple routes. Methionine is an essential amino acid, which animals cannot synthesize. In bacteria and plants, methionine is synthesized from aspartate. S-Adenosylmethionine (SAM), synthesized from methionine and ATP, is a methyl group donor in many important transfer reactions including DNA methylation for regulation of gene expression. SAM may also be used to regenerate methionine in the methionine salvage pathway.

Cysteine biosynthesis, serine => cysteine (module M00021, complete in this genome):
1) L-Serine <=> O-Acetyl-L-serine. L-Serine + Acetyl-CoA <=> O-Acetyl-L-serine + CoA (R00586, EC 2.3.1.30). Catalysed by serine O-acetyltransferase: I6I89_06150.
2) O-Acetyl-L-serine + Hydrogen sulfide => L-Cysteine. O-Acetyl-L-serine + Hydrogen sulfide <=> L-Cysteine + Acetate (R00897, EC 2.5.1.47). Catalysed by cysteine synthase: cysK (I6I89_06145).

Methionine degradation (module M00035, partly present):
1) L-Methionine => S-Adenosyl-L-methionine. Orthophosphate + Diphosphate + S-Adenosyl-L-methionine <=> ATP + L-Methionine + H2O (R00177, EC 2.5.1.6). Catalysed by S-adenosylmethionine synthetase: I6I89_05095.
2) S-Adenosyl-L-methionine => S-Adenosyl-L-homocysteine. Reaction R04858. No gene is listed for this step.
3) S-Adenosyl-L-homocysteine => L-Homocysteine. Reaction R00192. No gene is listed for this step.
4) L-Serine + L-Homocysteine => L-Cystathionine. L-Serine + L-Homocysteine <=> L-Cystathionine + H2O (R01290, EC 4.2.1.22). Catalysed by cystathionine beta-synthase: I6I89_01925.

Further reactions:
5'-Methylthioadenosine => 5-Methylthio-D-ribose. 5'-Methylthioadenosine + H2O <=> Adenine + 5-Methylthio-D-ribose (R01401, EC 3.2.2.9). Catalysed by adenosylhomocysteine nucleosidase: I6I89_16260.
L-Aspartate => 4-Phospho-L-aspartate. ATP + L-Aspartate <=> ADP + 4-Phospho-L-aspartate (R00480, EC 2.7.2.4). Catalysed by aspartate kinase: I6I89_02020, I6I89_16015; bifunctional aspartokinase / homoserine dehydrogenase 1: thrA (I6I89_15185).
4-Phospho-L-aspartate => L-Aspartate 4-semialdehyde. L-Aspartate 4-semialdehyde + Orthophosphate + NADP+ <=> 4-Phospho-L-aspartate + NADPH + H+ (R02291, EC 1.2.1.11). Catalysed by aspartate-semialdehyde dehydrogenase: I6I89_15660.
L-Aspartate 4-semialdehyde <=> L-Homoserine. L-Homoserine + NAD+ <=> L-Aspartate 4-semialdehyde + NADH + H+ (R01773, EC 1.1.1.3). Catalysed by bifunctional aspartokinase / homoserine dehydrogenase 1: thrA.
L-Aspartate 4-semialdehyde <=> L-Homoserine. L-Homoserine + NADP+ <=> L-Aspartate 4-semialdehyde + NADPH + H+ (R01775, EC 1.1.1.3). Catalysed by bifunctional aspartokinase / homoserine dehydrogenase 1: thrA.
S-Adenosyl-L-homocysteine => S-Ribosyl-L-homocysteine. S-Adenosyl-L-homocysteine + H2O <=> S-Ribosyl-L-homocysteine + Adenine (R00194, EC 3.2.2.9). Catalysed by adenosylhomocysteine nucleosidase: I6I89_16260.
Methanethiol => L-Methionine. O-Acetyl-L-homoserine + Methanethiol <=> L-Methionine + Acetate (R00651, EC 2.5.1.49). Catalysed by O-acetylhomoserine (thiol)-lyase: I6I89_15175.
O-Acetyl-L-homoserine => L-Homocysteine. O-Acetyl-L-homoserine + Hydrogen sulfide <=> L-Homocysteine + Acetate (R01287, EC 2.5.1.49). Catalysed by O-acetylhomoserine (thiol)-lyase: I6I89_15175.
O-Acetyl-L-homoserine => L-Homocysteine. O-Acetyl-L-homoserine + Thiosulfate + Thioredoxin + H+ <=> L-Homocysteine + Sulfite + Thioredoxin disulfide + Acetate (R02026). Catalysed by O-acetylhomoserine (thiol)-lyase: I6I89_15175.
2-Oxobutanoate <=> (S)-2-Aminobutanoate. (S)-2-Aminobutanoate + 2-Oxoglutarate <=> 2-Oxobutanoate + L-Glutamate (R10991, EC 2.6.1.42). Catalysed by branched-chain amino acid aminotransferase: I6I89_03705, I6I89_04295.
3-Sulfino-L-alanine => 3-Sulfinylpyruvate. 3-Sulfino-L-alanine + 2-Oxoglutarate <=> 3-Sulfinylpyruvate + L-Glutamate (R02619, EC 2.6.1.1). Catalysed by aspartate aminotransferase: I6I89_03995, I6I89_14755.
L-Cysteine <=> Mercaptopyruvate. L-Cysteine + 2-Oxoglutarate <=> Mercaptopyruvate + Glutamate (R00896, EC 2.6.1.1). Catalysed by aspartate aminotransferase: I6I89_03995, I6I89_14755.
L-Cysteate <=> 3-Sulfopyruvate. L-Cysteate + 2-Oxoglutarate <=> 3-Sulfopyruvate + L-Glutamate (R02433, EC 2.6.1.1). Catalysed by aspartate aminotransferase: I6I89_03995, I6I89_14755.
L-Serine => Dehydroalanine. L-Serine <=> Dehydroalanine + H2O (R00590, EC 4.3.1.17). Catalysed by L-serine dehydratase: I6I89_11495.
O-Phospho-L-serine <=> 3-Phosphonooxypyruvate. O-Phospho-L-serine + 2-Oxoglutarate <=> 3-Phosphonooxypyruvate + L-Glutamate (R04173, EC 2.6.1.52). Catalysed by phosphoserine aminotransferase: serC (I6I89_03460), serC (I6I89_08475).
3-Phosphonooxypyruvate <=> 3-Phospho-D-glycerate. 3-Phospho-D-glycerate + NAD+ <=> 3-Phosphonooxypyruvate + NADH + H+ (R01513, EC 1.1.1.95). Catalysed by D-3-phosphoglycerate dehydrogenase / 2-oxoglutarate reductase: I6I89_03465, I6I89_17290.
O-Phospho-L-serine => L-Cysteine. O-Phospho-L-serine + Hydrogen sulfide <=> L-Cysteine + Orthophosphate (R07274, EC 2.5.1.47). Catalysed by cysteine synthase: cysK.
1-Aminocyclopropane-1-carboxylate => 2-Oxobutanoate. 1-Aminocyclopropane-1-carboxylate + H2O <=> 2-Oxobutanoate + Ammonia (R00997, EC 3.5.99.7). Catalysed by 1-aminocyclopropane-1-carboxylate deaminase: I6I89_00540.
L-Methionine S-oxide => L-Methionine. L-Methionine + Thioredoxin disulfide + H2O <=> L-Methionine S-oxide + Thioredoxin (R02025, EC 1.8.4.14). Catalysed by L-methionine (R)-S-oxide reductase: I6I89_00280.
(2R)-3-Sulfolactate <=> 3-Sulfopyruvate. (2R)-3-Sulfolactate + NAD+ <=> 3-Sulfopyruvate + NADH + H+ (R07136, EC 1.1.1.37). Catalysed by malate dehydrogenase: I6I89_05245.

Compounds on the reference map, across all species:
S-Adenosyl-L-methionine; S-Adenosyl-L-homocysteine; Pyruvate; L-Alanine; L-Aspartate; Glutathione; Sulfate; L-Serine; L-Methionine; Sulfite; L-Cysteine; 2-Oxobutanoate; L-Homocysteine; 5'-Methylthioadenosine; 3-Phospho-D-glycerate; L-Homoserine; Hydrogen sulfide; Methanethiol; L-Aspartate 4-semialdehyde; L-Cystine; L-Cysteate; 3-Sulfino-L-alanine; D-Cysteine; Mercaptopyruvate; O-Acetyl-L-serine; O-Phospho-L-serine; O-Acetyl-L-homoserine; O-Succinyl-L-homoserine; S-Adenosylmethioninamine; 4-Methylthio-2-oxobutanoic acid; 1-Aminocyclopropane-1-carboxylate; L-Homocystine; Thiocysteine; Dehydroalanine; L-Cystathionine; (S)-2-Aminobutanoate; L-Methionine S-oxide; 4-Phospho-L-aspartate; 5-Methylthio-D-ribose; N-Formylmethionine; 3-Phosphonooxypyruvate; S-Inosyl-L-homocysteine; S-Ribosyl-L-homocysteine; S-Methyl-5-thio-D-ribose 1-phosphate; S-Methyl-5-thio-D-ribulose 1-phosphate; Nicotianamine; Aminoacyl-L-methionine; S-Glutathionyl-L-cysteine; 3-Sulfinylpyruvate; 3-Sulfopyruvate; 3-Mercaptolactate; S-Sulfo-L-cysteine; Ethylene; 3-(Methylthio)propanoate; Sulfur dioxide; 1-Deoxy-D-xylulose 5-phosphate; HSO3-; (S)-3-Sulfolactate; (2R)-3-Sulfolactate; 1,2-Dihydroxy-5-(methylthio)pent-1-en-3-one; 2,3-Diketo-5-methylthiopentyl-1-phosphate; 2-Hydroxy-3-keto-5-methylthiopentenyl-1-phosphate; N-Acyl-L-homoserine lactone; 5'-S-Methyl-5'-thioinosine; gamma-L-Glutamyl-L-2-aminobutyrate; Ophthalmate; S-Methyl-1-thio-D-xylulose 5-phosphate

Modules complete in this genome:
Cysteine biosynthesis, serine => cysteine (M00021)

Related pathways:
Glycolysis / Gluconeogenesis; Alanine, aspartate and glutamate metabolism; Glycine, serine and threonine metabolism; Valine, leucine and isoleucine biosynthesis; Glutathione metabolism; Pyruvate metabolism; Propanoate metabolism; Pantothenate and CoA biosynthesis; Terpenoid backbone biosynthesis; Sulfur metabolism
